Organism: Utricularia gibba
Source: PlantRegMap
Method: promoter motif matches that lie in conserved elements or pass the FunTFBS conservation filter

Targets with a functional binding site (FunTFBS) (96):
Scf00001.g147, Scf00003.g728, Scf00004.g832, Scf00008.g1408, Scf00011.g1763, Scf00014.g2126, Scf00016.g2359, Scf00019.g2726, Scf00024.g3168, Scf00025.g3278, Scf00028.g3576, Scf00029.g3644, Scf00032.g3986, Scf00033.g4063, Scf00036.g4336, Scf00042.g4861, Scf00050.g5459, Scf00056.g5918, Scf00058.g6063, Scf00060.g6204, Scf00061.g6263, Scf00062.g6292, Scf00062.g6293, Scf00066.g6538, Scf00078.g7222,
Scf00088.g7788, Scf00089.g7872, Scf00092.g8011, Scf00101.g8536, Scf00106.g8775, Scf00108.g8861, Scf00111.g8980, Scf00111.g9017, Scf00124.g9622, Scf00125.g9675, Scf00126.g9737, Scf00127.g9800, Scf00135.g10107, Scf00142.g10336, Scf00147.g10512, Scf00150.g10635, Scf00150.g10654, Scf00151.g10700, Scf00163.g11172, Scf00173.g11498, Scf00175.g11550, Scf00184.g11794, Scf00190.g11966, Scf00191.g12020, Scf00194.g12140,
Scf00195.g12152, Scf00195.g12153, Scf00196.g12189, Scf00196.g12190, Scf00202.g12388, Scf00205.g12513, Scf00206.g12533, Scf00206.g12556, Scf00224.g13080, Scf00229.g13242, Scf00230.g13278, Scf00244.g13624, Scf00245.g13656, Scf00250.g13780, Scf00256.g13931, Scf00258.g13981, Scf00260.g14041, Scf00261.g14059, Scf00287.g14700, Scf00296.g14917, Scf00337.g15760, Scf00338.g15785, Scf00339.g15800, Scf00347.g15964, Scf00439.g17706,
Scf00455.g17969, Scf00457.g18007, Scf00487.g18473, Scf00520.g18974, Scf00562.g19477, Scf00571.g19603, Scf00601.g19958, Scf00610.g20060, Scf00647.g20424, Scf00655.g20514, Scf00776.g21657, Scf00839.g22149, Scf00897.g22581, Scf00982.g23108, Scf01135.g23872, Scf01154.g23975, Scf01202.g24147, Scf01206.g24162, Scf01294.g24424, Scf01308.g24468, Scf01373.g24648

Targets with a motif in a conserved element (424):
Scf00583.g19761, Scf00075.g7067, Scf00012.g1919, Scf00366.g16351, Scf00037.g4379, Scf00100.g8440, Scf00279.g14497, Scf00010.g1704, Scf00153.g10770, Scf00092.g8047, Scf00356.g16167, Scf00062.g6340, Scf00775.g21639, Scf00023.g3114, Scf00015.g2257, Scf00262.g14095, Scf01144.g23923, Scf00340.g15820, Scf00079.g7302, Scf00112.g9037, Scf00947.g22886, Scf00079.g7299, Scf00744.g21362, Scf00009.g1578, Scf00277.g14456,
Scf00325.g15517, Scf01089.g23668, Scf00166.g11266, Scf00051.g5529, Scf00178.g11626, Scf00407.g17136, Scf00055.g5819, Scf00106.g8754, Scf00237.g13473, Scf00271.g14315, Scf01162.g24008, Scf00564.g19510, Scf00006.g1105, Scf00100.g8441, Scf00041.g4704, Scf00215.g12831, Scf00623.g20171, Scf00201.g12377, Scf01141.g23905, Scf00137.g10158, Scf00013.g1990, Scf00082.g7482, Scf00178.g11615, Scf00226.g13144, Scf00038.g4527,
Scf00061.g6260, Scf00072.g6866, Scf00445.g17802, Scf00355.g16144, Scf00103.g8625, Scf00474.g18265, Scf00039.g4580, Scf00831.g22088, Scf00009.g1579, Scf00105.g8739, Scf00122.g9566, Scf00192.g12039, Scf00134.g10080, Scf00063.g6417, Scf00096.g8236, Scf00017.g2473, Scf00087.g7741, Scf00015.g2175, Scf00382.g16683, Scf00056.g5888, Scf00020.g2836, Scf01178.g24058, Scf00520.g18970, Scf00049.g5403, Scf00217.g12885,
Scf00029.g3703, Scf00069.g6763, Scf00033.g4089, Scf00098.g8390, Scf00091.g7972, Scf00248.g13729, Scf00276.g14432, Scf00092.g8000, Scf00001.g202, Scf00218.g12954, Scf00198.g12266, Scf00019.g2717, Scf00244.g13640, Scf00577.g19688, Scf00742.g21339, Scf00031.g3895, Scf00342.g15873, Scf00574.g19651, Scf00054.g5766, Scf00506.g18762, Scf00239.g13535, Scf00606.g20019, Scf00589.g19827, Scf00146.g10475, Scf00034.g4167,
Scf00918.g22715, Scf00207.g12587, Scf00013.g1970, Scf01027.g23343, Scf00041.g4705, Scf00976.g23066, Scf00012.g1890, Scf00474.g18263, Scf00027.g3475, Scf00389.g16782, Scf00120.g9454, Scf01007.g23228, Scf00278.g14490, Scf00056.g5884, Scf01134.g23868, Scf00840.g22158, Scf00602.g19968, Scf00024.g3221, Scf00021.g2933, Scf00086.g7686, Scf00127.g9789, Scf00871.g22390, Scf00702.g20960, Scf00112.g9073, Scf00018.g2564,
Scf00010.g1593, Scf00353.g16111, Scf00080.g7323, Scf00655.g20509, Scf00056.g5889, Scf00703.g20974, Scf00238.g13497, Scf01141.g23906, Scf00411.g17218, Scf00064.g6423, Scf00082.g7510, Scf00860.g22312, Scf00094.g8144, Scf00043.g4885, Scf00268.g14225, Scf00766.g21559, Scf00340.g15836, Scf00004.g800, Scf00954.g22935, Scf00386.g16740, Scf00787.g21758, Scf00009.g1536, Scf00117.g9322, Scf00416.g17298, Scf00112.g9038,
Scf00087.g7744, Scf01114.g23774, Scf00025.g3282, Scf00120.g9470, Scf01099.g23713, Scf00715.g21077, Scf00981.g23101, Scf00384.g16708, Scf00274.g14371, Scf00058.g6069, Scf00666.g20629, Scf00162.g11126, Scf00200.g12332, Scf00051.g5549, Scf00010.g1670, Scf01000.g23190, Scf00848.g22234, Scf00135.g10104, Scf00002.g440, Scf00513.g18858, Scf00001.g380, Scf00157.g10922, Scf00028.g3623, Scf00976.g23067, Scf00220.g12985,
Scf00489.g18516, Scf00266.g14179, Scf00115.g9183, Scf00160.g11048, Scf00065.g6499, Scf00019.g2683, Scf00948.g22893, Scf01198.g24137, Scf00409.g17171, Scf00035.g4276, Scf00048.g5342, Scf00300.g15004, Scf00036.g4292, Scf00022.g3045, Scf00543.g19268, Scf00108.g8843, Scf00994.g23165, Scf00002.g566, Scf00543.g19259, Scf00158.g10947, Scf00092.g8032, Scf00060.g6190, Scf00002.g445, Scf00073.g6944, Scf00098.g8369,
Scf01138.g23890, Scf00743.g21348, Scf00485.g18446, Scf00411.g17200, Scf00563.g19489, Scf00123.g9586, Scf00073.g6940, Scf00013.g2037, Scf00914.g22691, Scf00348.g15983, Scf00194.g12112, Scf00200.g12327, Scf00199.g12303, Scf00038.g4501, Scf00082.g7511, Scf00093.g8081, Scf00486.g18463, Scf00370.g16429, Scf00190.g12004, Scf00041.g4740, Scf00013.g1971, Scf00540.g19212, Scf00153.g10768, Scf01306.g24463, Scf00012.g1874,
Scf00870.g22378, Scf00167.g11283, Scf00014.g2101, Scf00115.g9182, Scf00004.g811, Scf00265.g14142, Scf00769.g21592, Scf00796.g21835, Scf00186.g11842, Scf00329.g15591, Scf00172.g11467, Scf00217.g12886, Scf00073.g6951, Scf00008.g1370, Scf00406.g17118, Scf00013.g1996, Scf00135.g10101, Scf01147.g23930, Scf00038.g4513, Scf00061.g6258, Scf00663.g20608, Scf00744.g21363, Scf00127.g9790, Scf00008.g1405, Scf00037.g4410,
Scf00332.g15666, Scf00190.g12005, Scf00801.g21877, Scf00640.g20357, Scf00140.g10279, Scf00121.g9489, Scf01045.g23439, Scf00678.g20740, Scf00244.g13622, Scf00917.g22709, Scf00762.g21518, Scf00106.g8776, Scf00199.g12301, Scf00055.g5802, Scf00034.g4174, Scf00341.g15866, Scf00485.g18447, Scf00006.g1081, Scf00621.g20162, Scf00479.g18319, Scf00213.g12765, Scf00027.g3495, Scf00294.g14859, Scf00007.g1261, Scf00199.g12304,
Scf00365.g16344, Scf00033.g4061, Scf01276.g24382, Scf00134.g10079, Scf01177.g24057, Scf00116.g9266, Scf00060.g6192, Scf00098.g8391, Scf00742.g21338, Scf00982.g23102, Scf00079.g7301, Scf00277.g14462, Scf00159.g10973, Scf00020.g2817, Scf00027.g3483, Scf00099.g8403, Scf00012.g1920, Scf00358.g16214, Scf00139.g10221, Scf00536.g19159, Scf00288.g14717, Scf00635.g20305, Scf00143.g10392, Scf00035.g4277, Scf00295.g14873,
Scf00082.g7475, Scf00051.g5548, Scf00003.g693, Scf00211.g12680, Scf00123.g9568, Scf00461.g18072, Scf00127.g9778, Scf00165.g11231, Scf00033.g4079, Scf00026.g3398, Scf00010.g1594, Scf00012.g1822, Scf00018.g2608, Scf00310.g15218, Scf00063.g6416, Scf00192.g12070, Scf00493.g18569, Scf00077.g7173, Scf00105.g8688, Scf00261.g14063, Scf00065.g6491, Scf00081.g7396, Scf00026.g3425, Scf00351.g16067, Scf00318.g15372,
Scf00234.g13383, Scf00022.g3011, Scf00042.g4867, Scf00514.g18874, Scf00030.g3800, Scf01055.g23488, Scf00066.g6575, Scf00101.g8489, Scf00060.g6195, Scf00126.g9731, Scf00020.g2824, Scf00170.g11396, Scf00078.g7232, Scf00077.g7155, Scf00540.g19213, Scf00031.g3896, Scf00027.g3518, Scf00030.g3801, Scf00411.g17202, Scf00101.g8503, Scf00353.g16112, Scf00564.g19497, Scf00173.g11490, Scf00750.g21410, Scf00236.g13461,
Scf00917.g22708, Scf00870.g22377, Scf00092.g8048, Scf00050.g5457, Scf00040.g4688, Scf00007.g1260, Scf00315.g15302, Scf00948.g22892, Scf00034.g4189, Scf00376.g16534, Scf00157.g10921, Scf00027.g3512, Scf00623.g20172, Scf00872.g22397, Scf00316.g15330, Scf00027.g3517, Scf00032.g4009, Scf00093.g8080, Scf00015.g2174, Scf00120.g9425, Scf00619.g20142, Scf00242.g13603, Scf00029.g3704, Scf00006.g1154, Scf00015.g2190,
Scf00121.g9499, Scf00441.g17738, Scf00001.g125, Scf00285.g14658, Scf00039.g4569, Scf00545.g19286, Scf00486.g18449, Scf00658.g20554, Scf01301.g24441, Scf00400.g17009, Scf00003.g667, Scf00003.g718, Scf00108.g8855, Scf00003.g708, Scf00261.g14060, Scf00047.g5265, Scf00017.g2453, Scf00220.g12989, Scf00001.g273, Scf00437.g17665, Scf00329.g15592, Scf00009.g1528, Scf00392.g16846, Scf00240.g13552, Scf00199.g12311,
Scf00008.g1404, Scf01084.g23642, Scf00084.g7589, Scf00007.g1310, Scf00127.g9754, Scf00254.g13884, Scf00027.g3447, Scf00031.g3923, Scf00132.g9984, Scf00618.g20129, Scf00048.g5309, Scf00361.g16270, Scf00050.g5490, Scf00288.g14731, Scf00290.g14785, Scf00313.g15260, Scf00156.g10875, Scf00651.g20474, Scf00375.g16515, Scf01301.g24442, Scf00952.g22917, Scf00949.g22896, Scf00309.g15199, Scf00016.g2296

Regulon: Scf00346.g15947 targets
